Organism: Vibrio scophthalmi. Proteins placed by automatic annotation (unreviewed entries).

Sub-pathway: 5-phospho-alpha-D-ribose 1-diphosphate from D-ribose 5-phosphate (route I)
Step 1 of 1: ribose-phosphate diphosphokinase (EC 2.7.6.1). Genes: prpS (VSVS05_01996, A0A1B1NM84)
  D-ribose 5-phosphate + ATP = 5-phospho-alpha-D-ribose 1-diphosphate + AMP + H(+) [RHEA:15609]

Not placed at a step:
Member: phosphopentomutase (EC 5.4.2.7). Genes: deoB (VSVS05_00404, A0A1C7F6K4)
  2-deoxy-alpha-D-ribose 1-phosphate = 2-deoxy-D-ribose 5-phosphate [RHEA:27658]
  alpha-D-ribose 1-phosphate = D-ribose 5-phosphate [RHEA:18793]

Pathway: 5-phospho-alpha-D-ribose 1-diphosphate biosynthesis (metabolic intermediate biosynthesis) in Vibrio scophthalmi.
